Organism: Rattus norvegicus (translated from human by orthology)
Modification: phosphorylation
Evidence: text mining, prediction, high-throughput screens or automatic expansion of pathway diagrams; not curated as such by hand; the effect may be indirect

Proteins and sites reported downstream:
1. Nos3: Ser1176 [REACH; PMID 20350050]

Upstream protein: Aplnr
Protein name: Apelin receptor